Pathway: Monobactam biosynthesis - Thermobaculum terrenum
KEGG pathway ttr00261
Organism: Thermobaculum terrenum (Prokaryotes > Bacteria > Chloroflexota > Thermobaculum)
Projected from a reference pathway through KEGG orthologs, so not all of it need apply to this organism.
Class: Metabolism > Biosynthesis of other secondary metabolites

Reactions
- L-Aspartate => 4-Phospho-L-aspartate. ATP + L-Aspartate <=> ADP + 4-Phospho-L-aspartate (R00480, EC 2.7.2.4). Catalysed by aspartate kinase: Tter_0843.
- Sulfate => Adenylyl sulfate. ATP + Sulfate <=> Diphosphate + Adenylyl sulfate (R00529, EC 2.7.7.4). Catalysed by sulfate adenylyltransferase: Tter_0039.

Other genes on the map
- Tter_0845: aspartate-semialdehyde dehydrogenase [K00133; EC 1.2.1.11]
